Pyrimidine degradation in Candidatus Endoriftia persephone

Genome GCF_023733635.1 (Gammaproteobacteria); 3 of 7 orthologous groups present.

- PncA, Ureidoacrylate amidohydrolase (COG1335; EC 3.5.1.110): L0Y14_RS01610 (WP_005960832.1, 192 aa)
  (1) (Z)-3-ureidoacrylate + H2O + H(+) = (Z)-3-aminoacrylate + NH4(+) + CO2. (2) (Z)-2-methylureidoacrylate + H2O + H(+) = (Z)-2-methylaminoacrylate + NH4(+) + CO2
- RidA, Enamine deaminase RidA (COG0251; EC 3.5.99.10): L0Y14_RS14555 (WP_006474537.1, 128 aa)
  (1) 2-iminobutanoate + H2O = 2-oxobutanoate + NH4(+). (2) 2-iminopropanoate + H2O = pyruvate + NH4(+)
- YdfG, 3-hydroxy acid dehydrogenase (COG4221; 1.1.1.298;EC 1.1.1.381): L0Y14_RS08430 (WP_005959917.1, 238 aa)
  3-hydroxypropanoate + NADP(+) = 3-oxopropanoate + NADPH + H(+); L-allo-threonine + NADP(+) = aminoacetone + CO2 + NADPH
Not found in this genome: SsuD (COG2141), NfnB (COG0778), RutF (COG1853), UraA (COG2233)
